L-lysine degradation via saccharopine pathway in Tremella mesenterica

Class: Amino-acid degradation. Proteins placed by automatic annotation (unreviewed entries).

Other members. Genes: M231_07341 (A0A4Q1BBF6), M231_05009 (A0A4Q1BJC9)
